Organism: Oryza sativa Kitaake
Source: MapMan bin assignment (PLAZA 5.0)

Genes assigned to this bin (2):
- OsKitaake01g297100
- OsKitaake01g210301

MapMan bin: Vesicle trafficking > post-Golgi trafficking > target membrane fusion > membrane fusion complexes > Qb-type SNARE components > VTI-group component
Identifier: 22.3.5.1.2.1
Parent bin: Vesicle trafficking > post-Golgi trafficking > target membrane fusion > membrane fusion complexes > Qb-type SNARE components
